L-methionine biosynthesis via de novo pathway in Butyrivibrio fibrisolvens DSM 3071

Class: Amino-acid biosynthesis. Proteins placed by automatic annotation (unreviewed entries).

Sub-pathway: L-homoserine from L-aspartate
Step 1 of 3: aspartate kinase (EC 2.7.2.4). Genes: SAMN02745229_03845 (A0A1M6F429)
  L-aspartate + ATP = 4-phospho-L-aspartate + ADP [RHEA:23776]
Step 3 of 3: homoserine dehydrogenase (EC 1.1.1.3). Genes: SAMN02745229_03844 (A0A1M6F3M6)
  L-homoserine + NADP(+) = L-aspartate 4-semialdehyde + NADPH + H(+) [RHEA:15761]

Sub-pathway: L-methionine from L-homocysteine (MetH route)
Step 1 of 1: methionine synthase (EC 2.1.1.13). Genes: SAMN02745229_03604 (A0A1M6DX32)
  (6S)-5-methyl-5,6,7,8-tetrahydrofolate + L-homocysteine = (6S)-5,6,7,8-tetrahydrofolate + L-methionine [RHEA:11172]

Sub-pathway: O-acetyl-L-homoserine from L-homoserine
Step 1 of 1: homoserine O-acetyltransferase (EC 2.3.1.31). Genes: metAA (SAMN02745229_01677, A0A1M5YU66)
  L-homoserine + acetyl-CoA = O-acetyl-L-homoserine + CoA [RHEA:13701]
